Heme O biosynthesis in Cryobacterium arcticum

Class: Porphyrin-containing compound metabolism. Proteins placed by automatic annotation (unreviewed entries).

Sub-pathway: heme O from protoheme
Step 1 of 1: heme o synthase (EC 2.5.1.141). Genes: ctaB (PA27867_1800, A0A1B1BJZ0), ctaB (CTB96_13185, A0A317ZSE6)
  heme b + (2E,6E)-farnesyl diphosphate + H2O = Fe(II)-heme o + diphosphate [RHEA:28070]
